MapMan bin: Vesicle trafficking > post-Golgi trafficking > target membrane fusion > membrane fusion complexes > Qc-type SNARE components > SYP7-group component
Species: Musa acuminata
Database: MapMan bin assignment (PLAZA 5.0)
Identifier: 22.3.5.1.4.3
Parent bin: Vesicle trafficking > post-Golgi trafficking > target membrane fusion > membrane fusion complexes > Qc-type SNARE components

Genes assigned to this bin (3):
- Ma09_g00140
- Ma05_g08950
- Ma06_g23230
